Hyaluronan biosynthesis in Oriolus oriolus

Class: Glycan biosynthesis. Proteins placed by automatic annotation (unreviewed entries).

Member: hyaluronan synthase (EC 2.4.1.212). Genes: Has2 (ORIORI_R01879, A0A7L1Q2Q3)
  N-acetyl-beta-D-glucosaminyl-(1->4)-[hyaluronan](n) + UDP-alpha-D-glucuronate = [hyaluronan](n+1) + UDP + H(+) [RHEA:12528]
  [hyaluronan](n) + UDP-N-acetyl-alpha-D-glucosamine = N-acetyl-beta-D-glucosaminyl-(1->4)-[hyaluronan](n) + UDP + H(+) [RHEA:20465]
